Pathway: Pyrimidine metabolism - Aeromonas schubertii
KEGG pathway asr00240
Organism: Aeromonas schubertii (Prokaryotes > Bacteria > other Gammaproteobacteria > Aeromonas)
Genes are placed on KEGG's reference pathway by orthology. The organism may not use every step.
Only part of this genome's gene assignments is listed here.
Class: Metabolism > Nucleotide metabolism

## De novo pyrimidine biosynthesis, glutamine (+ PRPP) => UMP (module M00051, complete in this genome)
1) L-Glutamine => Carbamoyl phosphate. 2 ATP + L-Glutamine + HCO3- + H2O <=> 2 ADP + Orthophosphate + L-Glutamate + Carbamoyl phosphate (R00575, EC 6.3.5.5). Catalysed by carbamoyl-phosphate synthase large subunit: carB (WL1483_2661); carbamoyl-phosphate synthase small subunit: carA (WL1483_774).
2) Carbamoyl phosphate => N-Carbamoyl-L-aspartate. Carbamoyl phosphate + L-Aspartate <=> Orthophosphate + N-Carbamoyl-L-aspartate (R01397, EC 2.1.3.2). Catalysed by aspartate carbamoyltransferase catalytic subunit: pyrB (WL1483_891); aspartate carbamoyltransferase regulatory subunit: pyrI (WL1483_2652).
3) N-Carbamoyl-L-aspartate <=> (S)-Dihydroorotate. (S)-Dihydroorotate + H2O <=> N-Carbamoyl-L-aspartate (R01993, EC 3.5.2.3). Catalysed by dihydroorotase: WL1483_2812, WL1483_5043.
4) (S)-Dihydroorotate <=> Orotate. (S)-Dihydroorotate + Quinone <=> Orotate + Hydroquinone (R01868, EC 1.3.5.2). Catalysed by dihydroorotate dehydrogenase: pyrD (WL1483_1865).
5) Orotate + 5-Phospho-alpha-D-ribose 1-diphosphate <=> Orotidine 5'-phosphate. Orotidine 5'-phosphate + Diphosphate <=> Orotate + 5-Phospho-alpha-D-ribose 1-diphosphate (R01870, EC 2.4.2.10). Catalysed by orotate phosphoribosyltransferase: pyrE (WL1483_44).
6) Orotidine 5'-phosphate => UMP. Orotidine 5'-phosphate <=> UMP + CO2 (R00965, EC 4.1.1.23). Catalysed by orotidine-5'-phosphate decarboxylase: pyrF (WL1483_1129).

## Pyrimidine deoxyribonucleotide biosynthesis, UDP => dTTP (module M00938, complete in this genome)
1) UDP => dUDP. dUDP + Thioredoxin disulfide + H2O <=> Thioredoxin + UDP (R02018, EC 1.17.4.1). Catalysed by ribonucleoside-diphosphate reductase alpha chain: WL1483_4084, nrdA (WL1483_4146); ribonucleoside-diphosphate reductase beta chain: nrdB (WL1483_2143).
2) dUDP <=> dUTP. ATP + dUDP <=> ADP + dUTP (R02331, EC 2.7.4.6). Catalysed by nucleoside-diphosphate kinase: ndk (WL1483_4206).
3) dUTP => dUMP. dUTP + H2O <=> dUMP + Diphosphate (R02100, EC 3.6.1.23). Catalysed by dUTP diphosphatase: dut (WL1483_4299).
4) dUMP => dTMP. dUMP + 5,10-Methylenetetrahydrofolate <=> Dihydrofolate + dTMP (R02101, EC 2.1.1.45). Catalysed by thymidylate synthase: thyA (WL1483_3210).
5) dTMP => dTDP. ATP + dTMP <=> ADP + dTDP (R02094, EC 2.7.4.9). Catalysed by dTMP kinase: tmk (WL1483_4217).
6) dTDP <=> dTTP. ATP + dTDP <=> ADP + dTTP (R02093, EC 2.7.4.6). Catalysed by nucleoside-diphosphate kinase: ndk.

## Pyrimidine ribonucleotide biosynthesis, UMP => UDP/UTP,CDP/CTP (module M00052, complete in this genome)
1) UMP <=> UDP. ATP + UMP <=> ADP + UDP (R00158, EC 2.7.4.22). Catalysed by uridylate kinase: pyrH (WL1483_160).
2) UDP <=> UTP. ATP + UDP <=> ADP + UTP (R00156, EC 2.7.4.6). Catalysed by nucleoside-diphosphate kinase: ndk.
3) UTP => CTP. ATP + UTP + Ammonia <=> ADP + Orthophosphate + CTP (R00571, EC 6.3.4.2). Catalysed by CTP synthase: pyrG (WL1483_1006). Alternatively: ATP + UTP + L-Glutamine + H2O <=> ADP + Orthophosphate + CTP + L-Glutamate (R00573, EC 6.3.4.2). Catalysed by CTP synthase: pyrG.
4) CTP <=> CDP. ATP + CDP <=> ADP + CTP (R00570, EC 2.7.4.6). Catalysed by nucleoside-diphosphate kinase: ndk.

## Deoxyribonucleotide biosynthesis, ADP/GDP/CDP/UDP => dATP/dGTP/dCTP/dUTP (module M00053, complete in this genome)
1) ADP => dADP. dADP + Thioredoxin disulfide + H2O <=> Thioredoxin + ADP (R02017, EC 1.17.4.1). Catalysed by ribonucleoside-diphosphate reductase alpha chain: WL1483_4084, nrdA; ribonucleoside-diphosphate reductase beta chain: nrdB.
2) dADP => dATP. ATP + dADP <=> ADP + dATP (R01137, EC 2.7.4.6). Catalysed by nucleoside-diphosphate kinase: ndk.
3) New starting compound: GDP => dGDP. dGDP + Thioredoxin disulfide + H2O <=> GDP + Thioredoxin (R02019, EC 1.17.4.1). Catalysed by ribonucleoside-diphosphate reductase alpha chain: WL1483_4084, nrdA; ribonucleoside-diphosphate reductase beta chain: nrdB.
4) dGDP => dGTP. ATP + dGDP <=> ADP + dGTP (R01857, EC 2.7.4.6). Catalysed by nucleoside-diphosphate kinase: ndk.
5) New starting compound: CDP => dCDP. dCDP + Thioredoxin disulfide + H2O <=> Thioredoxin + CDP (R02024, EC 1.17.4.1). Catalysed by ribonucleoside-diphosphate reductase alpha chain: WL1483_4084, nrdA; ribonucleoside-diphosphate reductase beta chain: nrdB.
6) dCDP <=> dCTP. ATP + dCDP <=> ADP + dCTP (R02326, EC 2.7.4.6). Catalysed by nucleoside-diphosphate kinase: ndk.
7) New starting compound: UDP => dUDP. Reaction R02018 (WL1483_4084, nrdA, nrdB), as in step 1 of module M00938.
8) dUDP <=> dUTP. Reaction R02331 (ndk), as in step 2 of module M00938.

## Further reactions
  5,6-Dihydrouracil <=> 3-Ureidopropionate. 5,6-Dihydrouracil + H2O <=> 3-Ureidopropionate (R02269, EC 3.5.2.2). Catalysed by dihydropyrimidinase: hyuA (WL1483_2393).
  (R)-5,6-Dihydrothymine <=> (R)-3-Ureidoisobutyrate. (R)-5,6-Dihydrothymine + H2O <=> (R)-3-Ureidoisobutyrate (R03055, EC 3.5.2.2). Catalysed by dihydropyrimidinase: hyuA.
  3-Oxopropanoate => 3-Hydroxypropanoate. 3-Hydroxypropanoate + NADP+ <=> 3-Oxopropanoate + NADPH + H+ (R09289, EC 1.1.1.-). Catalysed by 3-hydroxy acid dehydrogenase / malonic semialdehyde reductase: WL1483_4938.
  Uracil => UMP. UMP + Diphosphate <=> Uracil + 5-Phospho-alpha-D-ribose 1-diphosphate (R00966, EC 2.4.2.9). Catalysed by uracil phosphoribosyltransferase: upp (WL1483_2817).
  UMP => Uridine. UMP + H2O <=> Uridine + Orthophosphate (R00963, EC 3.1.3.5). Catalysed by 5'-nucleotidase: WL1483_806, WL1483_879; 5'-nucleotidase: nagD (WL1483_327); 5'/3'-nucleotidase: surE (WL1483_4316); 5'-nucleotidase / UDP-sugar diphosphatase: nutA (WL1483_1128).
  Uridine => UMP. ATP + Uridine <=> ADP + UMP (R00964, EC 2.7.1.48). Catalysed by uridine kinase: udk (WL1483_2221).
  Uracil <=> Pseudouridine 5'-phosphate. Uracil + D-Ribose 5-phosphate <=> Pseudouridine 5'-phosphate + H2O (R01055, EC 4.2.1.70). Catalysed by pseudouridylate synthase: psuG (WL1483_2409).
  UMP => Uracil. UMP + H2O <=> Uracil + D-Ribose 5-phosphate (R12955, EC 3.2.2.10). Catalysed by pyrimidine/purine-5'-nucleotide nucleosidase: ygdH (WL1483_2916).
  Uridine => UMP. UTP + Uridine <=> UDP + UMP (R00967). Catalysed by uridine kinase: udk.
  Uridine => UMP. GTP + Uridine <=> GDP + UMP (R00968, EC 2.7.1.48). Catalysed by uridine kinase: udk.
  Uridine => UMP. ITP + Uridine <=> IDP + UMP (R00970). Catalysed by uridine kinase: udk.
  Uridine => Uracil. Uridine + H2O <=> Uracil + D-Ribose (R01080, EC 3.2.2.3, 3.2.2.8). Catalysed by pyrimidine-specific ribonucleoside hydrolase: rihA (WL1483_4269).
  Uridine <=> Uracil. Uridine + Orthophosphate <=> Uracil + alpha-D-Ribose 1-phosphate (R01876, EC 2.4.2.2, 2.4.2.3). Catalysed by uridine phosphorylase: WL1483_214, udp (WL1483_3659); purine/pyrimidine-nucleoside phosphorylase: WL1483_2613.
  Uridine => UMP. dGTP + Uridine <=> dGDP + UMP (R01880). Catalysed by uridine kinase: udk.
  Uridine => UMP. dTTP + Uridine <=> dTDP + UMP (R02097). Catalysed by uridine kinase: udk.
  Uridine => UMP. dCTP + Uridine <=> dCDP + UMP (R02327). Catalysed by uridine kinase: udk.
  Uridine => UMP. dUTP + Uridine <=> dUDP + UMP (R02332). Catalysed by uridine kinase: udk.
  dUMP => dUDP. ATP + dUMP <=> ADP + dUDP (R02098, EC 2.7.4.9). Catalysed by dTMP kinase: tmk.
  dUMP => Deoxyuridine. dUMP + H2O <=> Deoxyuridine + Orthophosphate (R02102, EC 3.1.3.5, 3.1.3.89). Catalysed by 5'-nucleotidase: WL1483_806, WL1483_879; 5'-nucleotidase: nagD; 5'/3'-nucleotidase: surE; 5'-deoxynucleotidase: WL1483_398; 5'-nucleotidase / UDP-sugar diphosphatase: nutA.
  Deoxyuridine => dUMP. ATP + Deoxyuridine <=> ADP + dUMP (R02099, EC 2.7.1.21). Catalysed by thymidine kinase: tdk (WL1483_3144).
  Deoxyuridine <=> Uracil. Deoxyuridine + Orthophosphate <=> Uracil + 2-Deoxy-D-ribose 1-phosphate (R02484, EC 2.4.2.3, 2.4.2.4). Catalysed by uridine phosphorylase: WL1483_214, udp; thymidine phosphorylase: deoA (WL1483_4041).
  dTMP => Thymidine. dTMP + H2O <=> Thymidine + Orthophosphate (R01569, EC 3.1.3.5, 3.1.3.89). Catalysed by 5'-nucleotidase: WL1483_806, WL1483_879; 5'-nucleotidase: nagD; 5'/3'-nucleotidase: surE; 5'-deoxynucleotidase: WL1483_398; 5'-nucleotidase / UDP-sugar diphosphatase: nutA.
  Thymidine => dTMP. ATP + Thymidine <=> ADP + dTMP (R01567, EC 2.7.1.21). Catalysed by thymidine kinase: tdk.
  dTMP => Thymine. dTMP + H2O <=> Thymine + 2-Deoxy-D-ribose 1-phosphate (R12956, EC 3.2.2.10). Catalysed by pyrimidine/purine-5'-nucleotide nucleosidase: ygdH.
  Thymidine <=> Thymine + 2-Deoxy-D-ribose 1-phosphate. Thymidine + Orthophosphate <=> Thymine + 2-Deoxy-D-ribose 1-phosphate (R01570, EC 2.4.2.2, 2.4.2.4). Catalysed by thymidine phosphorylase: deoA; purine/pyrimidine-nucleoside phosphorylase: WL1483_2613.
  dTTP => dTMP. dTTP + H2O <=> dTMP + Diphosphate (R11323, EC 3.6.1.9). Catalysed by nucleoside triphosphate diphosphatase: mazG (WL1483_383).
  UTP => UMP. UTP + H2O <=> UMP + Diphosphate (R00662, EC 3.6.1.9, 3.6.1.-). Catalysed by nucleoside triphosphate diphosphatase: mazG; UTP pyrophosphatase: ygjP (WL1483_2741).
  UTP => dUTP. UTP + Formate <=> dUTP + CO2 + H2O (R11635, EC 1.1.98.6). Catalysed by ribonucleoside-triphosphate reductase (formate): nrdD (WL1483_4234).
  CTP => CMP. CTP + H2O <=> CMP + Diphosphate (R00515, EC 3.6.1.9). Catalysed by nucleoside triphosphate diphosphatase: mazG.
  CMP => Cytosine. CMP + H2O <=> Cytosine + D-Ribose 5-phosphate (R00510, EC 3.2.2.10). Catalysed by pyrimidine/purine-5'-nucleotide nucleosidase: ygdH.
  Cytosine => Uracil. Cytosine + H2O <=> Uracil + Ammonia (R00974, EC 3.5.4.1). Catalysed by cytosine/creatinine deaminase: codA (WL1483_1271).
  Cytosine <=> Cytidine. Cytidine + Orthophosphate <=> Cytosine + alpha-D-Ribose 1-phosphate (R02296, EC 2.4.2.2). Catalysed by purine/pyrimidine-nucleoside phosphorylase: WL1483_2613.
  Cytidine => CMP. ATP + Cytidine <=> ADP + CMP (R00513, EC 2.7.1.48). Catalysed by uridine kinase: udk.
  CMP => Cytidine. CMP + H2O <=> Cytidine + Orthophosphate (R00511, EC 3.1.3.5). Catalysed by 5'-nucleotidase: WL1483_806, WL1483_879; 5'-nucleotidase: nagD; 5'/3'-nucleotidase: surE; 5'-nucleotidase / UDP-sugar diphosphatase: nutA.
  Cytidine => CMP. UTP + Cytidine <=> UDP + CMP (R00516). Catalysed by uridine kinase: udk.
  CMP <=> CDP. ATP + CMP <=> ADP + CDP (R00512, EC 2.7.4.25). Catalysed by CMP/dCMP kinase: cmk (WL1483_2702).
  dCMP => Deoxycytidine. dCMP + H2O <=> Deoxycytidine + Orthophosphate (R01664, EC 3.1.3.5, 3.1.3.89). Catalysed by 5'-nucleotidase: WL1483_806, WL1483_879; 5'-nucleotidase: nagD; 5'/3'-nucleotidase: surE; 5'-deoxynucleotidase: WL1483_398; 5'-nucleotidase / UDP-sugar diphosphatase: nutA.
  dCMP <=> dCDP. ATP + dCMP <=> ADP + dCDP (R01665, EC 2.7.4.25). Catalysed by CMP/dCMP kinase: cmk.
  2'-Deoxy-5-hydroxymethylcytidine-5'-diphosphate => 2'-Deoxy-5-hydroxymethylcytidine-5'-triphosphate. 2'-Deoxy-5-hydroxymethylcytidine-5'-diphosphate + ATP <=> 2'-Deoxy-5-hydroxymethylcytidine-5'-triphosphate + ADP (R00139, EC 2.7.4.6). Catalysed by nucleoside-diphosphate kinase: ndk.
  Deoxycytidine => Deoxyuridine. Deoxycytidine + H2O <=> Deoxyuridine + Ammonia (R02485, EC 3.5.4.5). Catalysed by cytidine deaminase: cdd (WL1483_3660).
  dCTP => dUTP. dCTP + H2O <=> dUTP + Ammonia (R02325, EC 3.5.4.13). Catalysed by dCTP deaminase: dcd (WL1483_2838).
  Cytidine => CMP. GTP + Cytidine <=> GDP + CMP (R00517, EC 2.7.1.48). Catalysed by uridine kinase: udk.
  Cytidine => CMP. dATP + Cytidine <=> dADP + CMP (R01548). Catalysed by uridine kinase: udk.
  Cytidine => Uridine. Cytidine + H2O <=> Uridine + Ammonia (R01878, EC 3.5.4.5). Catalysed by cytidine deaminase: cdd.
  Cytidine => CMP. dGTP + Cytidine <=> dGDP + CMP (R02091). Catalysed by uridine kinase: udk.
  Cytidine => Cytosine. Cytidine + H2O <=> Cytosine + D-Ribose (R02137, EC 3.2.2.8). Catalysed by pyrimidine-specific ribonucleoside hydrolase: rihA.
  Cytidine => CMP. dCTP + Cytidine <=> dCDP + CMP (R02371). Catalysed by uridine kinase: udk.
  Cytidine => CMP. dUTP + Cytidine <=> dUDP + CMP (R02372). Catalysed by uridine kinase: udk.
  CTP => dCTP. CTP + Formate <=> dCTP + CO2 + H2O (R11636, EC 1.1.98.6). Catalysed by ribonucleoside-triphosphate reductase (formate): nrdD.
  5-Methylcytosine => Thymine. 5-Methylcytosine + H2O <=> Thymine + Ammonia (R01411, EC 3.5.4.1). Catalysed by cytosine/creatinine deaminase: codA.
  Pseudouridine => Pseudouridine 5'-phosphate. ATP + Pseudouridine <=> ADP + Pseudouridine 5'-phosphate (R03315, EC 2.7.1.83). Catalysed by pseudouridine kinase: psuK (WL1483_573).
  2',3'-Cyclic UMP => 3'-UMP. 2',3'-Cyclic UMP + H2O <=> 3'-UMP (R03538, EC 3.1.4.16). Catalysed by 2',3'-cyclic-nucleotide 2'-phosphodiesterase / 3'-nucleotidase: cpdB (WL1483_3580).
  3'-UMP => Uridine. 3'-UMP + H2O <=> Uridine + Orthophosphate (R01877, EC 3.1.3.6). Catalysed by 2',3'-cyclic-nucleotide 2'-phosphodiesterase / 3'-nucleotidase: cpdB; 5'/3'-nucleotidase: surE.
  2',3'-Cyclic CMP => 3'-CMP. 2',3'-Cyclic CMP + H2O <=> 3'-CMP (R03929, EC 3.1.4.16). Catalysed by 2',3'-cyclic-nucleotide 2'-phosphodiesterase / 3'-nucleotidase: cpdB.
  3'-CMP => Cytidine. 3'-CMP + H2O <=> Cytidine + Orthophosphate (R02370, EC 3.1.3.6). Catalysed by 2',3'-cyclic-nucleotide 2'-phosphodiesterase / 3'-nucleotidase: cpdB; 5'/3'-nucleotidase: surE.

## Modules complete in this genome
  De novo pyrimidine biosynthesis, glutamine (+ PRPP) => UMP (M00051)
  Pyrimidine ribonucleotide biosynthesis, UMP => UDP/UTP,CDP/CTP (M00052)
  Deoxyribonucleotide biosynthesis, ADP/GDP/CDP/UDP => dATP/dGTP/dCTP/dUTP (M00053)
  Pyrimidine deoxyribonucleotide biosynthesis, UDP => dTTP (M00938)
